One subsystem of EMBL GEMs Mycobacterium vaccae 95051, a genome-scale metabolic model of Mycobacterium vaccae 95051: 3 reactions and 5 genes.
The model file names no subsystems; reactions are grouped by the subsystem or pathway that their identifiers have in BiGG, VMH, KEGG or MetaCyc, so a group may be only a fragment of its pathway.

reaction | equation | compartment | EC | gene rule | PMID
Glycolate oxidase | Glycolate + O2 => Glyoxylate + Hydrogen peroxide | cytosol | 1.1.3.15 | WP_003930023.1 or WP_040541552.1 | -
Glyoxylate oxidase | Glyoxylate + H2O + Nicotinamide adenine dinucleotide => 2 H+ + Nicotinamide adenine dinucleotide - reduced + Oxalate | cytosol | - | WP_003929220.1 or WP_003930969.1 | -
Glyoxylate dehydrogenase | Glyoxylate + H2O + O2 => H+ + Hydrogen peroxide + Oxalate | cytosol | 1.2.3.5 | WP_003928641.1 | -

Subsystem: Glyoxylate and dicarboxylate metabolism